Organism: Slackia heliotrinireducens DSM 20476. Proteins placed by automatic annotation (unreviewed entries).

Sub-pathway: prephenate from chorismate
Step 1 of 1: chorismate mutase (EC 5.4.99.5); prephenate dehydratase (EC 4.2.1.51). Genes: Shel_10160 (C7N568)
  chorismate = prephenate [RHEA:13897]
  prephenate + H(+) = 3-phenylpyruvate + CO2 + H2O [RHEA:21648]

Pathway: prephenate biosynthesis (metabolic intermediate biosynthesis) in Slackia heliotrinireducens DSM 20476.
